Acetyl-CoA biosynthesis in Pedobacter duraquae

Class: Metabolic intermediate biosynthesis. Proteins placed by automatic annotation (unreviewed entries).

Sub-pathway: acetyl-CoA from acetate
Step 1 of 2: acetate kinase (EC 2.7.2.1). Genes: ackA (CLV32_1811, A0A4R6ILJ3)
  acetate + ATP = acetyl phosphate + ADP [RHEA:11352]
Step 2 of 2: phosphate acetyltransferase (EC 2.3.1.8). Genes: CLV32_1812 (A0A4R6IL79)
  acetyl-CoA + phosphate = acetyl phosphate + CoA [RHEA:19521]
